Sulfur metabolism - Mycobacterium simiae
KEGG pathway msim00920
Organism: Mycobacterium simiae (Prokaryotes > Bacteria > Actinomycetota > Mycobacterium)
Genes are placed on KEGG's reference pathway by orthology. The organism may not use every step.
Class: Metabolism > Energy metabolism

Assimilatory sulfate reduction, sulfate => H2S (module M00176, complete in this genome):
1) Sulfate <=> Adenylyl sulfate. ATP + Sulfate <=> Diphosphate + Adenylyl sulfate (R00529, EC 2.7.7.4). Catalysed by bifunctional enzyme CysN/CysC: MSIM_38360, cysNC (MSIM_39440); sulfate adenylyltransferase subunit 2: MSIM_38370, cysD (MSIM_39430).
2) Adenylyl sulfate => 3'-Phosphoadenylyl sulfate. ATP + Adenylyl sulfate <=> ADP + 3'-Phosphoadenylyl sulfate (R00509, EC 2.7.1.25). Catalysed by bifunctional enzyme CysN/CysC: MSIM_38360, cysNC.
3) 3'-Phosphoadenylyl sulfate => Sulfite. Thioredoxin + 3'-Phosphoadenylyl sulfate <=> Thioredoxin disulfide + Sulfite + Adenosine 3',5'-bisphosphate (R02021, EC 1.8.4.8). Catalysed by phosphoadenosine phosphosulfate reductase: cysH (MSIM_42430).
4) Sulfite <=> Hydrogen sulfide. Hydrogen sulfide + 3 NADP+ + 3 H2O <=> Sulfite + 3 NADPH + 3 H+ (R00858, EC 1.8.1.2). Catalysed by sulfite reductase (NADPH) flavoprotein alpha-component: MSIM_29980, MSIM_43180. Alternatively: Hydrogen sulfide + 6 Oxidized ferredoxin + 3 H2O <=> Sulfite + 6 Reduced ferredoxin + 6 H+ (R00859, EC 1.8.7.1). Catalysed by sulfite reductase (ferredoxin): sir (MSIM_42440).

Cysteine biosynthesis, serine => cysteine (module M00021, complete in this genome):
1) L-Serine => O-Acetyl-L-serine. L-Serine + Acetyl-CoA <=> O-Acetyl-L-serine + CoA (R00586, EC 2.3.1.30). Catalysed by serine O-acetyltransferase: cysE (MSIM_42980).
2) O-Acetyl-L-serine + Hydrogen sulfide => L-Cysteine. O-Acetyl-L-serine + Hydrogen sulfide <=> L-Cysteine + Acetate (R00897, EC 2.5.1.47). Catalysed by cysteine synthase: cysK (MSIM_42990).

Further reactions:
  3'-Phosphoadenylyl sulfate => Adenylyl sulfate. 3'-Phosphoadenylyl sulfate + H2O <=> Adenylyl sulfate + Orthophosphate (R00508, EC 3.1.3.7). Catalysed by 3'(2'), 5'-bisphosphate nucleotidase: MSIM_44420, cysQ (MSIM_46860); bifunctional oligoribonuclease and PAP phosphatase NrnA: MSIM_06300.
  O-Succinyl-L-homoserine + Hydrogen sulfide => Succinate + L-Homocysteine. O-Succinyl-L-homoserine + Hydrogen sulfide <=> L-Homocysteine + Succinate (R01288, EC 2.5.1.48, 2.5.1.-). Catalysed by cystathionine gamma-synthase: metB (MSIM_37140); O-succinylhomoserine sulfhydrylase: metZ (MSIM_18780).
  Methanethiol => Dimethyl sulfide. S-Adenosyl-L-methionine + Methanethiol <=> S-Adenosyl-L-homocysteine + Dimethyl sulfide (R11546, EC 2.1.1.334). Catalysed by methanethiol S-methyltransferase: MSIM_12780.
  Thiosulfate => Sulfite. Thiosulfate + Cyanide ion <=> Sulfite + Thiocyanate (R01931, EC 2.8.1.1). Catalysed by thiosulfate/3-mercaptopyruvate sulfurtransferase: sseA (MSIM_13620), cysA2 (MSIM_30960), sseB (MSIM_44610).
  L-Homoserine => O-Succinyl-L-homoserine. Succinyl-CoA + L-Homoserine <=> CoA + O-Succinyl-L-homoserine (R01777, EC 2.3.1.46). Catalysed by homoserine O-acetyltransferase/O-succinyltransferase: metX (MSIM_14190), MSIM_39570.
  Alkanesulfonate => Sulfite. Alkanesulfonate + Reduced FMN + Oxygen <=> Aldehyde + FMN + Sulfite + H2O (R07210, EC 1.14.14.5). Catalysed by alkanesulfonate monooxygenase: MSIM_17290, MSIM_23450.
  Methanesulfonic acid => Sulfite. Methanesulfonic acid + Reduced FMN + Oxygen <=> FMN + Sulfite + H2O + Formaldehyde (R10206, EC 1.14.14.34, 1.14.14.5). Catalysed by alkanesulfonate monooxygenase: MSIM_17290, MSIM_23450.

Other genes on the map:
  subI (MSIM_42370): sulfate ABC transporter substrate-binding protein [K23163]
  cysT (MSIM_42380): sulfate ABC transporter permease subunit CysT [K02046]
  cysW (MSIM_42390): sulfate ABC transporter permease CysW [K02047]
  cysA (MSIM_42400): sulfate/thiosulfate import ATP-binding protein CysA [K02045; EC 7.3.2.3]
  MSIM_03170: putative nitrate ABC transporter, periplasmic protein [K15553]
  MSIM_23240: aliphatic sulfonate ABC transporter substrate-binding protein [K15553]
  MSIM_23730: ABC transporter substrate-binding protein [K15553]
  MSIM_32730: ABC transporter substrate-binding protein [K15553]
  MSIM_03160: putative nitrate ABC transporter, permease protein [K15554]
  MSIM_23220: sulfate ABC transporter permease [K15554]
  MSIM_23720: putative nitrate ABC transporter, permease protein [K15554]
  MSIM_32750: ABC transporter permease [K15554]
  MSIM_03150: putative nitrate ABC transporter, ATP-binding protein [K15555; EC 7.6.2.14]
  MSIM_23230: ABC transporter ATP-binding protein [K15555; EC 7.6.2.14]
  MSIM_23710: ABC transporter ATP-binding protein [K15555; EC 7.6.2.14]
  ssuB (MSIM_32740): aliphatic sulfonates import ATP-binding protein SsuB [K15555; EC 7.6.2.14]

Modules complete in this genome:
  Cysteine biosynthesis, serine => cysteine (M00021)
  Assimilatory sulfate reduction, sulfate => H2S (M00176)
